One subsystem of Paraburkholderia_fungorum_MAG_07_testmultiplegenomes (TheMEMOLab/SalmonMicrobialGenomeAtlas_SMGA), a genome-scale metabolic model of Paraburkholderia fungorum: 38 reactions and 54 genes.

reaction | equation | compartment | EC | gene rule | PMID
5-deoxyadenosine nuclosidase | 5-Deoxyadenosine + H2O → 5-deoxyribose + Adenine | cytosol | - | - | -
Trans-aconitate methyltransferase | trans-Aconitate + S-Adenosyl-L-methionine → E-3-carboxy-2-pentenedioate 6-methyl ester + S-Adenosyl-L-homocysteine | cytosol | 2.1.1.144 | Paraburkholderia_fungorum_MAG_07__testmultiplegenomes.RAST.CDS.284 | -
acetylornithine transaminase | N(2)-acetyl-L-ornithine + 2-Oxoglutarate ⇌ 2-acetamido-5-oxopentanoate + L-glutamate | cytosol | 2.6.1.11 | Paraburkholderia_fungorum_MAG_07__testmultiplegenomes.RAST.CDS.7061 | -
glutamate 5-kinase | ATP + L-glutamate → ADP + L-Glutamate 5-phosphate | cytosol | 2.7.2.11 | Paraburkholderia_fungorum_MAG_07__testmultiplegenomes.RAST.CDS.6249 | -
Glutamate-5-semialdehyde dehydrogenase, reversible | L-Glutamate 5-phosphate + H+ + NADPH ⇌ L-Glutamate 5-semialdehyde + NADP+ + phosphate | cytosol | - | Paraburkholderia_fungorum_MAG_07__testmultiplegenomes.RAST.CDS.6320 | -
ornithine transacetylase | N(2)-acetyl-L-ornithine + L-glutamate ⇌ N-acetyl-L-glutamate(2-) + Ornithine | cytosol | 2.3.1.35 | Paraburkholderia_fungorum_MAG_07__testmultiplegenomes.RAST.CDS.6235 | -
acetylglutamate kinase | N-acetyl-L-glutamate(2-) + ATP → N-acetyl-L-gamma-glutamyl phosphate(3-) + ADP | cytosol | 2.7.2.8 | Paraburkholderia_fungorum_MAG_07__testmultiplegenomes.RAST.CDS.8419 | -
ornithine cyclodeaminase | Ornithine → Ammonium + L-proline | cytosol | 4.3.1.12 | Paraburkholderia_fungorum_MAG_07__testmultiplegenomes.RAST.CDS.5039 or Paraburkholderia_fungorum_MAG_07__testmultiplegenomes.RAST.CDS.8714 or Paraburkholderia_fungorum_MAG_07__testmultiplegenomes.RAST.CDS.6893 | -
L-ProlineNADP+ 5-oxidoreductase | NADP+ + L-proline ⇌ 1-Pyrroline-5-carboxylate + 2 H+ + NADPH | cytosol | - | Paraburkholderia_fungorum_MAG_07__testmultiplegenomes.RAST.CDS.5955 | -
L-Proline,2-oxoglutarate:oxygen oxidoreductase (4-hydroxylating) | 2-Oxoglutarate + O2 + L-proline → trans-4-hydroxy-L-proline + CO2 + Succinate | cytosol | - | Paraburkholderia_fungorum_MAG_07__testmultiplegenomes.RAST.CDS.9429 or Paraburkholderia_fungorum_MAG_07__testmultiplegenomes.RAST.CDS.4818 | -
trans-4-Hydroxy-L-proline 2-epimerase | trans-4-hydroxy-L-proline ⇌ cis-4-Hydroxy-D-proline | cytosol | - | Paraburkholderia_fungorum_MAG_07__testmultiplegenomes.RAST.CDS.9124 | -
cis-4-Hydroxy-D-proline:oxygen oxidoreductase (deaminating) | cis-4-Hydroxy-D-proline + O2 → 1-Pyrroline-4-hydroxy-2-carboxylate + Hydrogen peroxide + H+ | cytosol | - | Paraburkholderia_fungorum_MAG_07__testmultiplegenomes.RAST.CDS.9125 | -
1-Pyrroline-4-hydroxy-2-carboxylate aminohydrolase (decyclizing) | 1-Pyrroline-4-hydroxy-2-carboxylate + H2O + H+ ⇌ 2,5-Dioxopentanoate + Ammonium | cytosol | - | Paraburkholderia_fungorum_MAG_07__testmultiplegenomes.RAST.CDS.9123 | -
L-ProlineNAD+ 5-Oxidoreductase | NAD+ + L-proline → 1-Pyrroline-5-carboxylate + 2 H+ + NADH | cytosol | 1.5.1.2, 1.5.99.8 | Paraburkholderia_fungorum_MAG_07__testmultiplegenomes.RAST.CDS.5955 | -
Proline Dehydrogenase | FAD + L-proline → 1-Pyrroline-5-carboxylate + FADH2 + H+ | cytosol | 1.5.-.-, 1.5.99.8 | Paraburkholderia_fungorum_MAG_07__testmultiplegenomes.RAST.CDS.5148 or (Paraburkholderia_fungorum_MAG_07__testmultiplegenomes.RAST.CDS.1250 or Paraburkholderia_fungorum_MAG_07__testmultiplegenomes.RAST.CDS.2785) | -
allophanate hydrolase | Allophanate + H2O + 3 H+ → 2 CO2 + 2 Ammonium | cytosol | 3.5.1.54 | (Paraburkholderia_fungorum_MAG_07__testmultiplegenomes.RAST.CDS.228 or Paraburkholderia_fungorum_MAG_07__testmultiplegenomes.RAST.CDS.2572) or (Paraburkholderia_fungorum_MAG_07__testmultiplegenomes.RAST.CDS.2910 and Paraburkholderia_fungorum_MAG_07__testmultiplegenomes.RAST.CDS.2909) | -
amidase | 4-Guanidinobutanamide + H2O → 4-Guanidinobutanoate + Ammonium | cytosol | 3.5.1.4 | Paraburkholderia_fungorum_MAG_07__testmultiplegenomes.RAST.CDS.9066 or Paraburkholderia_fungorum_MAG_07__testmultiplegenomes.RAST.CDS.4026 | -
4-Guanidinobutanoate amidinohydrolase | 4-Guanidinobutanoate + H2O ⇌ 4-Aminobutanoate + Urea | cytosol | - | Paraburkholderia_fungorum_MAG_07__testmultiplegenomes.RAST.CDS.569 | -
urease | H2O + 2 H+ + Urea → CO2 + 2 Ammonium | cytosol | 3.5.1.5 | ((Paraburkholderia_fungorum_MAG_07__testmultiplegenomes.RAST.CDS.7508 or Paraburkholderia_fungorum_MAG_07__testmultiplegenomes.RAST.CDS.4033) and (Paraburkholderia_fungorum_MAG_07__testmultiplegenomes.RAST.CDS.7498 or Paraburkholderia_fungorum_MAG_07__testmultiplegenomes.RAST.CDS.4034) and Paraburkholderia_fungorum_MAG_07__testmultiplegenomes.RAST.CDS.7506 and (Paraburkholderia_fungorum_MAG_07__testmultiplegenomes.RAST.CDS.7507 or Paraburkholderia_fungorum_MAG_07__testmultiplegenomes.RAST.CDS.4036)) or (Paraburkholderia_fungorum_MAG_07__testmultiplegenomes.RAST.CDS.7503 and (Paraburkholderia_fungorum_MAG_07__testmultiplegenomes.RAST.CDS.7504 or Paraburkholderia_fungorum_MAG_07__testmultiplegenomes.RAST.CDS.4031) and (Paraburkholderia_fungorum_MAG_07__testmultiplegenomes.RAST.CDS.7505 or Paraburkholderia_fungorum_MAG_07__testmultiplegenomes.RAST.CDS.4032)) | -
amidase | H2O + 2-Phenylacetamide → Ammonium + phenylacetate | cytosol | 3.5.1.11, 3.5.1.4 | Paraburkholderia_fungorum_MAG_07__testmultiplegenomes.RAST.CDS.4026 or Paraburkholderia_fungorum_MAG_07__testmultiplegenomes.RAST.CDS.9066 | -
amidase | Acetamide + H2O → Acetate + Ammonium | cytosol | 3.5.1.4 | Paraburkholderia_fungorum_MAG_07__testmultiplegenomes.RAST.CDS.4026 or Paraburkholderia_fungorum_MAG_07__testmultiplegenomes.RAST.CDS.9066 | -
amidase | Acrylamide + H2O → acrylate + Ammonium | cytosol | 3.5.1.4 | Paraburkholderia_fungorum_MAG_07__testmultiplegenomes.RAST.CDS.9066 or Paraburkholderia_fungorum_MAG_07__testmultiplegenomes.RAST.CDS.4026 | -
arginine decarboxylase | L-arginine + H+ → agmatinium(2+) + CO2 | cytosol | 4.1.1.19 | Paraburkholderia_fungorum_MAG_07__testmultiplegenomes.RAST.CDS.8875 | -
agmatinase | agmatinium(2+) + H2O → Putrescine + Urea | cytosol | 3.5.3.11 | Paraburkholderia_fungorum_MAG_07__testmultiplegenomes.RAST.CDS.3069 or Paraburkholderia_fungorum_MAG_07__testmultiplegenomes.RAST.CDS.723 | -
Arginine succinyltransferase | L-arginine + Succinyl-CoA → CoA + H+ + N2-Succinyl-L-arginine | cytosol | 2.3.1.109 | Paraburkholderia_fungorum_MAG_07__testmultiplegenomes.RAST.CDS.1294 or Paraburkholderia_fungorum_MAG_07__testmultiplegenomes.RAST.CDS.1295 | -
Succinylarginine dihydrolase | 2 H2O + 2 H+ + N2-Succinyl-L-arginine → CO2 + 2 Ammonium + N2-Succinyl-L-ornithine | cytosol | 3.5.3.23 | Paraburkholderia_fungorum_MAG_07__testmultiplegenomes.RAST.CDS.1297 | -
Succinylornithine transaminase | 2-Oxoglutarate + N2-Succinyl-L-ornithine → L-glutamate + N2-Succinyl-L-glutamate 5-semialdehyde | cytosol | 2.6.1.81 | Paraburkholderia_fungorum_MAG_07__testmultiplegenomes.RAST.CDS.1293 | -
Succinylglutamic semialdehyde dehydrogenase | H2O + NAD+ + N2-Succinyl-L-glutamate 5-semialdehyde → 2 H+ + NADH + N2-Succinyl-L-glutamate | cytosol | 1.2.1.71 | Paraburkholderia_fungorum_MAG_07__testmultiplegenomes.RAST.CDS.1296 | -
Succinylglutamate desuccinylase | H2O + N2-Succinyl-L-glutamate → L-glutamate + Succinate | cytosol | 3.5.1.96 | Paraburkholderia_fungorum_MAG_07__testmultiplegenomes.RAST.CDS.1298 | -
Creatinine iminohydrolase | creatinine + H2O + H+ ⇌ N-Methylhydantoin + Ammonium | cytosol | - | Paraburkholderia_fungorum_MAG_07__testmultiplegenomes.RAST.CDS.4405 or Paraburkholderia_fungorum_MAG_07__testmultiplegenomes.RAST.CDS.4439 | -
2-dehydro-3-deoxy-phosphogluconate aldolase | 4-hydroxy-2-oxoglutarate(2-) ⇌ glyoxylate + Pyruvate | cytosol | 4.1.3.16, 4.1.3.42 | Paraburkholderia_fungorum_MAG_07__testmultiplegenomes.RAST.CDS.6326 and Paraburkholderia_fungorum_MAG_07__testmultiplegenomes.RAST.CDS.6326 | -
gamma-glutamyl-gamma aminobutyric acid dehydrogenase | gamma-glutamyl-gamma-butyraldehyde + H2O + NADP+ ⇌ gamma-glutamyl-gamma aminobutyric acid + 2 H+ + NADPH | cytosol | 1.2.1.- | Paraburkholderia_fungorum_MAG_07__testmultiplegenomes.RAST.CDS.3070 | -
gamma-glutamyl-gamma-aminobutyric acid hydrolase | gamma-glutamyl-gamma aminobutyric acid + H2O → 4-Aminobutanoate + L-glutamate | cytosol | 3.5.1.94 | Paraburkholderia_fungorum_MAG_07__testmultiplegenomes.RAST.CDS.3074 | -
Gamma-glutamyl-gamma aminobutyric acid dehydrogenase, NAD | gamma-glutamyl-gamma-butyraldehyde + H2O + NAD+ ⇌ gamma-glutamyl-gamma aminobutyric acid + 2 H+ + NADH | cytosol | - | Paraburkholderia_fungorum_MAG_07__testmultiplegenomes.RAST.CDS.3070 | -
methylthioadenosine nucleosidase | 5-Methylthioadenosine + H2O → 5-Methylthio-D-ribose + Adenine | cytosol | 3.2.2.16, 3.2.2.9 | Paraburkholderia_fungorum_MAG_07__testmultiplegenomes.RAST.CDS.4228 and Paraburkholderia_fungorum_MAG_07__testmultiplegenomes.RAST.CDS.4228 | -
N-Carbamoylputrescine amidase | H2O + 2 H+ + N-Carbamoylputrescine → CO2 + Ammonium + Putrescine | cytosol | - | Paraburkholderia_fungorum_MAG_07__testmultiplegenomes.RAST.CDS.278 | -
Spermidine acetyltransferase | Acetyl-CoA + Spermidine → N(1)-acetylspermidinium(2+) + CoA + H+ | cytosol | 2.3.1.57 | Paraburkholderia_fungorum_MAG_07__testmultiplegenomes.RAST.CDS.897 | -
Spermidine acetyltransferase (N8) | Acetyl-CoA + Spermidine → CoA + H+ + N(8)-acetylspermidinium(2+) | cytosol | 2.3.1.57, 2.6.1.29 | Paraburkholderia_fungorum_MAG_07__testmultiplegenomes.RAST.CDS.897 | -

Subsystem: Arginine and proline metabolism